AGORA2 Syntrophus aciditrophicus SB: Reactions with no subsystem
Organism: Syntrophus aciditrophicus SB
12 reactions and 2 genes.

reaction | equation | compartment | EC | gene rule | PMID
ATPS4pp: ATP synthase (four protons for one ATP), periplasmatic | ADP [cytosol] + 4 H+ [periplasm] + phosphate [cytosol] → ATP [cytosol] + H2O [cytosol] + 3 H+ [cytosol] | several | - | - | -
CYTBDpp: cytochrome oxidase bd (ubiquinol-8: 2 protons), periplasmatic | 2 H+ [cytosol] + 0.5 O2 [cytosol] + Ubiquinol-8 [cytosol] → H2O [cytosol] + 2 H+ [periplasm] + Ubiquinone-8 [cytosol] | several | - | - | -
FDH2pp: formate dehydrogenase (quinone-8: 2 protons), periplasmatic | Formate [cytosol] + 3 H+ [cytosol] + Ubiquinone-8 [cytosol] → CO2 [cytosol] + 2 H+ [periplasm] + Ubiquinol-8 [cytosol] | several | - | - | -
HYD4: hydrogen:ferredoxin oxidoreductase | Reduced ferredoxin → Oxidized ferredoxin + Hydrogen | cytosol | 1.12.7.2 | - | -
HYD1pp: hydrogenase (ubiquinone-8: 2 protons), periplasmatic | Hydrogen [cytosol] + 2 H+ [cytosol] + Ubiquinone-8 [cytosol] → 2 H+ [periplasm] + Ubiquinol-8 [cytosol] | several | - | - | -
NADH5: NADH dehydrogenase (ubiquinone-8 ) | H+ + NADH + Ubiquinone-8 → NAD+ + Ubiquinol-8 | cytosol | 1.6.5.3 | SYN_RS01205 | -
NADH6pp: NADH dehydrogenase (ubiquinone-8 & 3.5 protons), periplasmatic | 4.5 H+ [cytosol] + NADH [cytosol] + Ubiquinone-8 [cytosol] → 3.5 H+ [periplasm] + NAD+ [cytosol] + Ubiquinol-8 [cytosol] | several | - | - | -
NADH9: NADH dehydrogenase (demethylmenaquinone-8 & 0 protons) | 2-Demethylmenaquinone 8 + H+ + NADH → 2-Demethylmenaquinol 8 + NAD+ | cytosol | 1.6.5.3 | SYN_RS01205 | -
NTRIR5: Cytochrome c nitrite reductase | 6 Ferricytochrome c + 2 H2O + Ammonium ⇌ 6 Ferrocytochrome C + 8 H+ + Nitrite | cytosol | 1.7.2.2 | SYN_RS13310 | -
CYTBD2pp: cytochrome oxidase bd (menaquinol-8: 2 protons), periplasmatic | 2 H+ [cytosol] + Menaquinol 8 [cytosol] + 0.5 O2 [cytosol] → H2O [cytosol] + 2 H+ [periplasm] + Menaquinone 8 [cytosol] | several | - | - | -
NADH10: NADH dehydrogenase (menaquinone-8 & 0 protons) | H+ + Menaquinone 8 + NADH → Menaquinol 8 + NAD+ | cytosol | 1.6.5.3 | SYN_RS01205 | -
bio1 | 0.0079397 10-Formyltetrahydrofolate + 0.0079397 2-Demethylmenaquinone 8 + 0.0079397 5-Methyltetrahydrofolate + 0.0079397 acyl carrier protein + 0.0018061 Peptidoglycan polymer (n subunits) + 0.0079397 Adenosylcobalamin + 0.26756 L-alanine + 0.0079397 S-Adenosyl-L-methionine + 0.1934 L-arginine + 0.14833 L-asparagine + 0.14833 L-aspartate + 41.2914 ATP + 0.0079397 calcium(2+) + 0.0079397 Chloride + 0.0085871 cardiolipin (tetraoctadecanoyl, n-C18:0) + 0.0085871 cardiolipin (14-methyl-hexadecanoyl, anteiso-C17) + 0.0085871 cardiolipin (15-methyl-hexadecanoyl, iso-C17) + 0.0079397 CoA + 0.0079397 Co2+ + 0.025039 core oligosaccharide lipid A + 0.026124 CTP + 0.0079397 Cu2+ + 0.056954 L-cysteine + 0.013033 dATP + 0.01384 dCTP + 0.01384 dGTP + DNA replication + 0.02504 dTDP-L-rhamnose + 0.013033 dTTP + 0.0079397 FAD + 0.0079397 Fe2+ + 0.0079397 Fe3+ + 0.261 L-glutamine + 0.261 L-glutamate + 0.40933 Glycine + 0.0079397 Reduced glutathione + 0.042403 GTP + 41.257 H+ + 0.081948 L-histidine + 0.27043 L-isoleucine + 0.0079397 potassium + 0.02504 KDO(2)-lipid IV(A) with laurate + 0.34746 L-leucine + 0.3237 L-lysine + 0.1135 L-methionine + 0.0079397 magnesium + 0.0079397 Mn2+ + 0.0079397 Menaquinone 8 + 0.0079397 NAD+ + 0.0079397 NADP+ + 0.0085871 phosphatidylethanolamine (dioctadecanoyl, n-C18:0) + 0.0085871 Phosphatidylethanolamine (14-methyl-hexadecanoyl, anteiso-C17) + 0.0085871 Phosphatidylethanolamine (15-methyl-hexadecanoyl, iso-C17) + 0.0085871 Phosphatidylglycerol (dioctadecanoyl, n-C18:0) + 0.0085871 Phosphatidylglycerol (14-methyl-hexadecanoyl, anteiso-C17) + 0.0085871 Phosphatidylglycerol (15-methyl-hexadecanoyl, iso-C17) + 0.17619 L-phenylalanine + 0.0079397 Protoheme + 0.16103 L-proline + Protein biosynthesis + 0.0079397 Putrescine + 0.0079397 Pyridoxal 5-phosphate + 0.0079397 Ubiquinone-8 + 0.0079397 Riboflavin + RNA transcription + 0.21675 L-serine + 0.0079397 Siroheme + 0.0079397 sulfate + 0.0079397 Spermidine + 0.0079397 5,6,7,8-Tetrahydrofolate + 0.0079397 Thiamine diphosphate + 0.18684 L-threonine + 0.054496 L-tryptophan + 0.11104 L-tyrosine + 0.0018061 Undecaprenyl diphosphate + 0.028225 UTP + 0.30772 L-valine + 0.0079397 Zinc → 0.0072242 Peptidoglycan polymer (n-1 subunits) + 41.257 ADP + 0.0079397 apoprotein + Produced biomass + 0.0079397 Cobinamide + 0.0079397 5,6-Dimethylbenzimidazole + 45.354 H2O + 41.2491 phosphate + 0.18489 Diphosphate | cytosol | - | - | -

Genes: SYN_RS01205, SYN_RS13310